One subsystem of EMBL GEMs Sphingobium ummariense RL 3, a genome-scale metabolic model of Sphingobium ummariense RL 3: 20 reactions and 19 genes.
The model file names no subsystems; reactions are grouped by the subsystem or pathway that their identifiers have in BiGG, VMH, KEGG or MetaCyc, so a group may be only a fragment of its pathway.

- D-Erythrose 4-phosphate + H2O + Phosphoenolpyruvate -> 2-Dehydro-3-deoxy-D-arabino-heptonate 7-phosphate + Phosphate in the cytosol. 3-deoxy-D-arabino-heptulosonate 7-phosphate synthetase (EC 2.5.1.54), encoded by WP_021319446.1.
- 2-Dehydro-3-deoxy-D-arabino-heptonate 7-phosphate -> 3-Dehydroquinate + Phosphate in the cytosol. 3-dehydroquinate synthase (EC 4.2.3.4), encoded by WP_031294987.1.
- 3-Dehydroquinate -> 3-Dehydroshikimate + H2O in the cytosol. 3-dehydroquinate dehydratase, irreversible (EC 4.2.1.10), encoded by WP_021317524.1 or WP_021319293.1.
- 3-Dehydroshikimate + H+ + NADPH <-> NADP+ + Shikimate in the cytosol. Shikimate dehydrogenase (EC 1.1.1.282), encoded by WP_021319070.1.
- ATP + Shikimate -> ADP + H+ + Shikimate 5-phosphate in the cytosol. Shikimate kinase (EC 2.7.1.71), encoded by WP_021318076.1.
- Phosphoenolpyruvate + Shikimate 5-phosphate <-> 5-O-(1-Carboxyvinyl)-3-phosphoshikimate + Phosphate in the cytosol. 3-phosphoshikimate 1-carboxyvinyltransferase (EC 2.5.1.19), encoded by WP_040600682.1.
- 5-O-(1-Carboxyvinyl)-3-phosphoshikimate -> Chorismate + Phosphate in the cytosol. Chorismate synthase (EC 4.2.3.5), encoded by WP_021316454.1.
- Chorismate + L-Glutamine -> Anthranilate + L-Glutamate + H+ + Pyruvate in the cytosol. Anthranilate synthase (EC 4.1.3.27), encoded by WP_021316144.1 and WP_021318047.1.
- Anthranilate + 5-Phospho-alpha-D-ribose 1-diphosphate -> Diphosphate + N-(5-Phospho-D-ribosyl)anthranilate in the cytosol. Anthranilate phosphoribosyltransferase (EC 2.4.2.18), encoded by WP_021316146.1.
- N-(5-Phospho-D-ribosyl)anthranilate -> 1-(2-Carboxyphenylamino)-1-deoxy-D-ribulose 5-phosphate in the cytosol. Phosphoribosylanthranilate isomerase (irreversible) (EC 5.3.1.24), encoded by WP_021319738.1.
- 1-(2-Carboxyphenylamino)-1-deoxy-D-ribulose 5-phosphate + H+ -> C'-(3-Indolyl)-glycerol 3-phosphate + CO2 + H2O in the cytosol. Indole-3-glycerol-phosphate synthase (EC 4.1.1.48), encoded by WP_021316147.1.
- C'-(3-Indolyl)-glycerol 3-phosphate + L-Serine -> Glyceraldehyde 3-phosphate + H2O + L-Tryptophan in the cytosol. Tryptophan synthase (indoleglycerol phosphate) (EC 4.2.1.20), encoded by WP_021319739.1 and WP_021319740.1.
- C'-(3-Indolyl)-glycerol 3-phosphate -> Glyceraldehyde 3-phosphate + Indole in the cytosol. Tryptophan synthase (indoleglycerol phosphate) (EC 4.2.1.20), encoded by WP_021319740.1.
- Indole + L-Serine -> H2O + L-Tryptophan in the cytosol. Tryptophan synthase (indole) (EC 4.2.1.20), encoded by WP_021319739.1.
- 2-Oxoglutarate + L-Phenylalanine <-> L-Glutamate + Phenylpyruvate in the cytosol. Phenylalanine transaminase (EC 2.6.1.9), encoded by WP_021316424.1 or WP_021318872.1.
- 2-Oxoglutarate + L-Tyrosine <-> 3-(4-Hydroxyphenyl)pyruvate + L-Glutamate in the cytosol. Tyrosine transaminase (EC 2.6.1.1, 2.6.1.5, 2.6.1.57), encoded by WP_021316424.1 or WP_021318872.1.
- CoA + Phenylpyruvate + Ferredoxin (oxidized form 4:2) <-> CO2 + H+ + Phenylacetyl-CoA + Ferredoxin (reduced form 4:2) in the cytosol. Indolepyruvate ferredoxin oxidoreductase (phenylpyvurate), no gene assigned.
- Chorismate -> Prephenate in the cytosol. Chorismate mutase (EC 5.4.99.5), encoded by WP_021318108.1.
- NAD+ + Prephenate -> 3-(4-Hydroxyphenyl)pyruvate + CO2 + NADH in the cytosol. Prephenate dehydrogenase (EC 1.3.1.12), encoded by WP_021318108.1 or WP_040600682.1.
- H+ + Prephenate -> CO2 + H2O + Phenylpyruvate in the cytosol. Prephenate dehydratase (EC 4.2.1.91), encoded by WP_021319480.1.

Subsystem: Tyrosine, Tryptophan, and Phenylalanine Metabolism